# Bacterial secretion system - Arthrobacter oryzae
KEGG pathway aod03070
Organism: Arthrobacter oryzae (Prokaryotes > Bacteria > Actinomycetota > Arthrobacter)
Derived from the reference map by orthology, which does not show that the pathway is active here.
Class: Environmental Information Processing > Membrane transport

[Genes]
* secD (Q8Z05_19625): protein translocase subunit SecD [K03072]
* secF (Q8Z05_19620): protein translocase subunit SecF [K03074]
* secE (Q8Z05_01855): preprotein translocase subunit SecE [K03073]
* secG (Q8Z05_18410): preprotein translocase subunit SecG [K03075]
* secY (Q8Z05_01650): preprotein translocase subunit SecY [K03076]
* yajC (Q8Z05_19630): preprotein translocase subunit YajC [K03210]
* yidC (Q8Z05_02115): membrane protein insertase YidC [K03217]
* yidC (Q8Z05_07895): membrane protein insertase YidC [K03217]
* secA (Q8Z05_00375): preprotein translocase subunit SecA [K03070; EC 7.4.2.8]
* ftsY (Q8Z05_20635): signal recognition particle-docking protein FtsY [K03110]
* ffh (Q8Z05_20610): signal recognition particle protein [K03106; EC 3.6.5.4]
* tatA (Q8Z05_18985): Sec-independent protein translocase subunit TatA [K03116]
* Q8Z05_00835: Sec-independent protein translocase TatB [K03117]
* tatC (Q8Z05_18990): twin-arginine translocase subunit TatC [K03118]
* Q8Z05_16360: TraM recognition domain-containing protein [K03205; EC 7.4.2.8]
